Clusters of the STRING functional association network
Organism: Helianthus annuus

Mixed, incl. QUIRKY-like, second C2 domain, and Pleckstrin homology domain: FLA8, A0A251RWA4, NPY2, A0A251S7E5, A0A251SAS0, A0A251SCC0, A0A251SKQ8, A0A251SP32, A0A251T655, A0A251TZ57, A0A251U1T3, A0A251UA03, A0A251UJ24, A0A251UL53, A0A251UP50, A0A251UQV3, A0A251UR96, A0A251UVB1, A0A251UWU0, A0A251UXC9, A0A251UXE1, A0A251UXZ4, A0A251UYB2, A0A251V0I9, NPY4, PRAF1, A0A251VGZ3, A0A251VLY2
Mixed, incl. QUIRKY-like, second C2 domain, and Pleckstrin homology domain: A0A251RWA4, NPY2, A0A251S7E5, A0A251SCC0, A0A251T655, A0A251TZ57, A0A251U1T3, A0A251UA03, A0A251UJ24, A0A251UL53, A0A251UQV3, A0A251UR96, A0A251UVB1, A0A251UXC9, A0A251UXZ4, A0A251UYB2, PRAF1
Mixed, incl. Pleckstrin homology domain, and QUIRKY-like, second C2 domain: A0A251RWA4, NPY2, A0A251S7E5, A0A251T655, A0A251TZ57, A0A251UA03, A0A251UL53, A0A251UQV3, A0A251UR96, A0A251UVB1, A0A251UXZ4, PRAF1
Mixed, incl. TLC domain-containing protein At5g14285-like, and Pleckstrin homology domain: NPY2, A0A251S7E5, A0A251TZ57, A0A251UA03, A0A251UQV3, A0A251UR96, A0A251UVB1
U2 snRNP, and Matrin/U1-C, C2H2-type zinc finger: A0A251RM53, A0A251S0M4, ELF9, A0A251SFP5, A0A251SGS7, A0A251SGZ3, A0A251SKN1, RUXF, A0A251SRL4, SMD3, A0A251SWW2, A0A251T0P2, A0A251T1W5, A0A251T240, A0A251T2J8, A0A251T942, A0A251TF49, A0A251TFT7, A0A251TNY2, A0A251TPJ5, ATO, A0A251TVE0, U2B, RUXG, A0A251U6U4, A0A251U8T1, SF3B1, U1-70K, A0A251UBJ3, RUXF-2, A0A251UEF5, U2A, A0A251UMV1, A0A251UU17, A0A251UVR3, U1A, A0A251UZE0, A0A251UZE8, A0A251V0Z9, A0A251V880, A0A251VBB4, RU1C, A0A251VKM7, A0A251VNG4
U1 snRNP, and U2 snRNP: A0A251S0M4, A0A251SGS7, RUXF, SMD3, A0A251SWW2, A0A251T0P2, A0A251T1W5, A0A251T240, A0A251T2J8, A0A251T942, A0A251TFT7, A0A251TNY2, A0A251TPJ5, A0A251TVE0, U2B, RUXG, A0A251U6U4, A0A251U8T1, U1-70K, A0A251UBJ3, RUXF-2, A0A251UEF5, U2A, A0A251UMV1, U1A, A0A251UZE0, A0A251UZE8, A0A251V880, RU1C, A0A251VKM7, A0A251VNG4
U1 snRNP: A0A251SGS7, RUXF, SMD3, A0A251T240, A0A251T942, A0A251TFT7, A0A251TNY2, A0A251TPJ5, U2B, RUXG, A0A251U6U4, U1-70K, RUXF-2, A0A251UEF5, U2A, U1A, A0A251UZE0, A0A251UZE8, RU1C, A0A251VNG4
Mixed, incl. QUIRKY-like, second C2 domain, and Auxin binding: FLA8, A0A251SAS0, A0A251SKQ8, A0A251SP32, A0A251UP50, A0A251UWU0, A0A251UXE1, A0A251V0I9, NPY4, A0A251VGZ3, A0A251VLY2
Mixed, incl. Auxin binding, and QUIRKY-like, second C2 domain: A0A251SAS0, A0A251SKQ8, A0A251UP50, A0A251UXE1, NPY4
U4 snRNP, and snRNP70, RNA recognition motif: A0A251SGS7, SMD3, A0A251T942, A0A251TNY2, A0A251TPJ5, RUXG, RUXF-2, U1A, A0A251UZE0, A0A251UZE8
Kelch repeat F-box protein SAGL1-like, and RNA demethylase ALKBH9B/ALKBH10B-like: A0A251T0Z3, A0A251UJH9, A0A251UN58, A0A251UYA9, A0A251V897
SLBP independent Processing of Histone Pre-mRNAs, and Small nuclear ribonucleoprotein D1: SMD3, A0A251TNY2, RUXF-2, A0A251UZE0, A0A251UZE8
LAZY family, and Unstructured region between BRX_N and BRX domain: A0A251SEF4, A0A251SVS2, A0A251U287, A0A251UX57, A0A251VBD7
Double-strand break repair involved in meiotic recombination, and Nucleoside transporter: ATENT7, A0A251RTY8, ENT3, A0A251SCC4, A0A251SE76
Mixed, incl. BTB/POZ domain, and Golgi cis cisterna: A0A251S642, PMP, A0A251T3G6, NPY3, A0A251TMV9
Mixed, incl. BTB/POZ domain-containing adapter for CUL3-mediated RhoA degradation protein 1/2/3, and miRNA-mediated gene silencing: A0A1Y3BW93, A0A251RKH2, A0A251RRD2, A0A251S7C3, A0A251TAD8, A0A251UFY7, A0A251US20, A0A251VA01
Mixed, incl. DTW domain-containing protein DTWD2/TAPT, and Protein phosphatase 2C: A0A251RVQ2, A0A251RXI1, A0A251S0Q7, A0A251S0S8, A0A251U4I9, A0A251ULG5, A0A251UP22
Mixed, incl. Kelch motif, and F-box/kelch-repeat protein KMD1-4: A0A251RPP1, A0A251RW03, A0A251RY53, A0A251RYC5, A0A251RYK6, A0A251SQT2, A0A251TTJ5, A0A251TV84, A0A251TWT2, A0A251U1W7, A0A251UJX0, A0A251UYC0, A0A251VCY5, A0A251VJ71, A0A251VL97, A0A251VSC9
Kelch motif, and F-box/kelch-repeat protein KMD1-4: A0A251RPP1, A0A251RW03, A0A251SQT2, A0A251TV84, A0A251TWT2, A0A251U1W7, A0A251UJX0, A0A251VCY5, A0A251VL97, A0A251VSC9
Kelch motif, and F-box/kelch-repeat protein KMD1-4: A0A251RPP1, A0A251RW03, A0A251SQT2, A0A251TWT2, A0A251U1W7
F-box/kelch-repeat protein KMD1-4, and Kelch motif: A0A251TV84, A0A251UJX0, A0A251VCY5, A0A251VL97, A0A251VSC9
Mixed, incl. Protein BPS1, chloroplastic, and SecA motor DEAD: A0A251RL72, A0A251RW20, A0A251S2M0, A0A251S9B4, A0A251S9C0, A0A251S9E5, A0A251S9M8, A0A251SA77, A0A251SAL3, A0A251SBC1, A0A251SH26, A0A251SN89, A0A251SNX3, A0A251STY1, A0A251SUI8, A0A251T7A7, A0A251TF54, SECA, A0A251TIG5, A0A251TJ22, A0A251TN15, A0A251TPA9, A0A251TVQ7, A0A251TW88, SECA2, A0A251U1E4, A0A251U6I2, SECE1, A0A251UAG8, A0A251UB97, A0A251UBB1, A0A251UIX4, A0A251UJT3, A0A251UUE6, A0A251VJP4, A0A251VMT6, WRNEXO, A0A251VT90
Mixed, incl. Protein BPS1, chloroplastic, and SecA motor DEAD: A0A251RL72, A0A251RW20, A0A251S2M0, A0A251S9B4, A0A251S9E5, A0A251S9M8, A0A251SA77, A0A251SBC1, A0A251SN89, A0A251SNX3, A0A251STY1, A0A251SUI8, A0A251T7A7, A0A251TF54, SECA, A0A251TIG5, A0A251TJ22, A0A251TN15, A0A251TPA9, SECA2, A0A251U1E4, A0A251U6I2, SECE1, A0A251UAG8, A0A251UB97, A0A251UBB1, A0A251UIX4, A0A251UJT3, A0A251UUE6, A0A251VJP4, A0A251VMT6, WRNEXO, A0A251VT90
Mixed, incl. Protein BPS1, chloroplastic, and SecA motor DEAD: A0A251RW20, A0A251S2M0, A0A251S9B4, A0A251S9E5, A0A251S9M8, A0A251SA77, A0A251SBC1, A0A251SN89, A0A251SNX3, A0A251STY1, A0A251SUI8, A0A251T7A7, A0A251TF54, SECA, A0A251TJ22, A0A251TN15, SECA2, SECE1, A0A251UAG8, A0A251UB97, A0A251UBB1, A0A251UIX4, A0A251UJT3, A0A251UUE6, A0A251VJP4, A0A251VMT6, A0A251VT90
Protein BPS1, chloroplastic, and Granum assembly: A0A251RW20, A0A251S9B4, A0A251S9E5, A0A251S9M8, A0A251SA77, A0A251STY1, A0A251SUI8, A0A251UAG8, A0A251UB97, A0A251UBB1, A0A251UIX4, A0A251UJT3, A0A251UUE6, A0A251VJP4, A0A251VT90
Mixed, incl. Protein BPS1, chloroplastic, and Granum assembly: A0A251RW20, A0A251S9B4, A0A251S9E5, A0A251S9M8, A0A251SA77, A0A251STY1, A0A251SUI8, A0A251UUE6, A0A251VJP4, A0A251VT90
Granum assembly, and Protein BPS1, chloroplastic: A0A251S9B4, A0A251SA77, A0A251UUE6, A0A251VJP4, A0A251VT90
U1 snRNP: RUXF, A0A251T240, A0A251TFT7, U2B, A0A251U6U4, U1-70K, A0A251UEF5, U2A, RU1C, A0A251VNG4
Mixed, incl. SecA motor DEAD, and Amyloplast envelope: A0A251SBC1, A0A251SN89, A0A251SNX3, A0A251T7A7, A0A251TF54, SECA, A0A251TJ22, A0A251TN15, SECA2, SECE1, A0A251VMT6
SecA Wing/Scaffold, and Amyloplast envelope: SECA, A0A251TJ22, A0A251TN15, SECA2, SECE1
Protein BRANCHLESS TRICHOME-like, and 3-5 exonuclease: A0A251RL72, A0A251TIG5, A0A251TPA9, A0A251U1E4, A0A251U6I2, WRNEXO
pICln-Sm protein complex, and Small nuclear ribonucleoprotein F: RUXF, A0A251T240, A0A251TFT7, A0A251U6U4, A0A251UEF5
Stimuli-sensing channels, and STE20-related kinase adapter protein alpha/beta-like: A0A251RL02, A0A251RL15, A0A251RP90, A0A251S2C1, A0A251S6A4, A0A251S778, AtTLP11, A0A251SJ26, A0A251SLV3, A0A251SQC6, A0A251SUG1, A0A251T822, A0A251TAT0, WNK1, A0A251TJ31, WNK2, A0A251TT49, A0A251TZ05, A0A251U9T3, A0A251UA62, A0A251UB58, A0A251UC60, A0A251UDI1, A0A251UEF3, A0A251UF79, A0A251UGK4, A0A251UM23, A0A251UPF8, A0A251USI3, WNK2-2, A0A251UXG8, A0A251UZS8, A0A251V2M6, A0A251V748, ATBZIP9, A0A251V9W2, A0A251VCJ5, WNK8, TLP3-2, WNK5, A0A251VKD6, TLP7, A0A251VLZ2, WNK4
Stimuli-sensing channels, and STE20-related kinase adapter protein alpha/beta-like: A0A251RL02, A0A251RL15, A0A251RP90, A0A251S2C1, A0A251S6A4, A0A251S778, AtTLP11, A0A251SJ26, A0A251SLV3, A0A251SQC6, A0A251SUG1, A0A251T822, A0A251TAT0, WNK1, WNK2, A0A251TT49, A0A251TZ05, A0A251U9T3, A0A251UA62, A0A251UB58, A0A251UC60, A0A251UDI1, A0A251UF79, A0A251UM23, A0A251UPF8, A0A251USI3, WNK2-2, A0A251UXG8, A0A251V2M6, A0A251V748, ATBZIP9, A0A251V9W2, A0A251VCJ5, WNK8, WNK5, A0A251VKD6, TLP7, A0A251VLZ2, WNK4
Stimuli-sensing channels, and STE20-related kinase adapter protein alpha/beta-like: A0A251RL02, A0A251RL15, A0A251S2C1, A0A251S6A4, A0A251S778, A0A251SJ26, A0A251SLV3, A0A251SQC6, A0A251SUG1, A0A251T822, A0A251TAT0, WNK1, WNK2, A0A251TZ05, A0A251U9T3, A0A251UA62, A0A251UB58, A0A251UC60, A0A251UDI1, A0A251UF79, A0A251UM23, A0A251UPF8, A0A251USI3, WNK2-2, A0A251V2M6, A0A251V748, ATBZIP9, A0A251V9W2, A0A251VCJ5, WNK8, WNK5, A0A251VKD6, A0A251VLZ2, WNK4
Mixed, incl. Serine/threonine-protein kinase OSR1/WNK, CCT domain, and STE20-related kinase adapter protein alpha/beta-like: A0A251RL02, A0A251S2C1, A0A251S6A4, A0A251S778, A0A251SJ26, A0A251SQC6, A0A251SUG1, A0A251T822, A0A251TAT0, WNK1, WNK2, A0A251TZ05, A0A251U9T3, A0A251UA62, A0A251UB58, A0A251UC60, A0A251UDI1, A0A251UM23, A0A251USI3, WNK2-2, ATBZIP9, A0A251V9W2, A0A251VCJ5, WNK8, WNK5, A0A251VKD6, A0A251VLZ2, WNK4
Stimuli-sensing channels, and Patatin-like phospholipase domain containing protein 8-like: A0A251RL02, A0A251S2C1, A0A251S6A4, A0A251SJ26, A0A251SQC6, A0A251SUG1, A0A251T822, A0A251TAT0, WNK1, A0A251U9T3, A0A251UA62, A0A251UB58, A0A251UM23, A0A251USI3, WNK2-2, ATBZIP9, A0A251V9W2, A0A251VCJ5, WNK5, A0A251VKD6, A0A251VLZ2, WNK4
Mixed, incl. Patatin-like phospholipase domain containing protein 8-like, and Transcription factor LHW-like: A0A251RL02, A0A251S6A4, A0A251SJ26, A0A251SQC6, A0A251SUG1, A0A251T822, A0A251TAT0, WNK1, A0A251U9T3, A0A251UB58, A0A251UM23, ATBZIP9, A0A251V9W2, WNK5, A0A251VKD6, A0A251VLZ2, WNK4
Mixed, incl. Transcription factor LHW-like, and Jasmonic acid biosynthetic process: A0A251RL02, A0A251S6A4, A0A251SJ26, A0A251SQC6, A0A251SUG1, WNK1, A0A251U9T3, ATBZIP9, A0A251V9W2, WNK5, A0A251VKD6, WNK4
Mixed, incl. Transcription factor LHW-like, and Jasmonic acid biosynthetic process: A0A251SQC6, A0A251SUG1, A0A251U9T3, A0A251V9W2, WNK5, A0A251VKD6, WNK4
